Pathway: Thiamine metabolism - Candidatus Mycoplasma mahonii
KEGG pathway mmah00730
Organism: Candidatus Mycoplasma mahonii (Prokaryotes > Bacteria > Mycoplasmatota > Mycoplasma)
The steps and any description are KEGG's general ones. This genome's genes are matched to them by orthology.
Only part of this genome's gene assignments is listed here.
Class: Metabolism > Metabolism of cofactors and vitamins

## Reactions
* Adenylyl-[sulfur-carrier protein] => Thiocarboxy-[sulfur-carrier protein]. [Enzyme]-S-sulfanylcysteine + Adenylyl-[sulfur-carrier protein] + Reduced acceptor <=> AMP + Thiocarboxy-[sulfur-carrier protein] + [Enzyme]-cysteine + Acceptor (R07461, EC 2.8.1.4). Catalysed by tRNA uracil 4-sulfurtransferase: thiI (O3I44_01310).
* Thiamin monophosphate => Thiamine. Thiamin monophosphate + H2O <=> Thiamine + Orthophosphate (R02135, EC 3.1.3.100). Catalysed by ribosome biogenesis GTPase / thiamine phosphate phosphatase: rsgA (O3I44_01430).
* Thiamin diphosphate => Thiamin monophosphate. Thiamin diphosphate + H2O <=> Thiamin monophosphate + Orthophosphate (R00615, EC 3.6.1.-). Catalysed by ribosome biogenesis GTPase / thiamine phosphate phosphatase: rsgA.
* Thiamin diphosphate => Thiamin triphosphate. Thiamin diphosphate + ADP <=> Thiamin triphosphate + AMP (R11319, EC 2.7.4.3). Catalysed by adenylate kinase: O3I44_02410.
